Pantothenate and CoA biosynthesis - Providencia vermicola
KEGG pathway pvc00770
Organism: Providencia vermicola (Prokaryotes > Bacteria > Enterobacteria > Providencia)
Genes are placed on KEGG's reference pathway by orthology. The organism may not use every step.
Class: Metabolism > Metabolism of cofactors and vitamins

Pantothenate biosynthesis, valine/L-aspartate => pantothenate (module M00119, complete in this genome)
1) L-Valine <=> 3-Methyl-2-oxobutanoic acid. L-Valine + 2-Oxoglutarate <=> 3-Methyl-2-oxobutanoic acid + L-Glutamate (R01214, EC 2.6.1.42). Catalysed by branched-chain amino acid aminotransferase: G3341_18415.
2) 3-Methyl-2-oxobutanoic acid => 2-Dehydropantoate. 5,10-Methylenetetrahydrofolate + 3-Methyl-2-oxobutanoic acid + H2O <=> Tetrahydrofolate + 2-Dehydropantoate (R01226, EC 2.1.2.11). Catalysed by 3-methyl-2-oxobutanoate hydroxymethyltransferase: panB (G3341_05090).
3) 2-Dehydropantoate <=> (R)-Pantoate. (R)-Pantoate + NADP+ <=> 2-Dehydropantoate + NADPH + H+ (R02472, EC 1.1.1.169). Catalysed by 2-dehydropantoate 2-reductase: panE (G3341_03485).
4) New starting compound: L-Aspartate => beta-Alanine. L-Aspartate <=> beta-Alanine + CO2 (R00489, EC 4.1.1.11). Catalysed by aspartate 1-decarboxylase: panD (G3341_05080).
5) (R)-Pantoate + beta-Alanine => Pantothenate. ATP + (R)-Pantoate + beta-Alanine <=> AMP + Diphosphate + Pantothenate (R02473, EC 6.3.2.1). Catalysed by pantoate--beta-alanine ligase: panC (G3341_05085).

Coenzyme A biosynthesis, pantothenate => CoA (module M00120, complete in this genome)
1) Pantothenate => D-4'-Phosphopantothenate. ATP + Pantothenate <=> ADP + D-4'-Phosphopantothenate (R03018, EC 2.7.1.33). Catalysed by type I pantothenate kinase: coaA (G3341_18725).
2) D-4'-Phosphopantothenate => (R)-4'-Phosphopantothenoyl-L-cysteine. CTP + D-4'-Phosphopantothenate + L-Cysteine <=> CMP + Diphosphate + (R)-4'-Phosphopantothenoyl-L-cysteine (R04231, EC 6.3.2.5). Catalysed by phosphopantothenoylcysteine decarboxylase / phosphopantothenate---cysteine ligase: coaBC (G3341_19270).
3) (R)-4'-Phosphopantothenoyl-L-cysteine => Pantetheine 4'-phosphate. (R)-4'-Phosphopantothenoyl-L-cysteine <=> Pantetheine 4'-phosphate + CO2 (R03269, EC 4.1.1.36). Catalysed by phosphopantothenoylcysteine decarboxylase / phosphopantothenate---cysteine ligase: coaBC.
4) Pantetheine 4'-phosphate <=> Dephospho-CoA. ATP + Pantetheine 4'-phosphate <=> Diphosphate + Dephospho-CoA (R03035, EC 2.7.7.3). Catalysed by pantetheine-phosphate adenylyltransferase: coaD (G3341_19205).
5) Dephospho-CoA => CoA. ATP + Dephospho-CoA <=> ADP + CoA (R00130, EC 2.7.1.24). Catalysed by dephospho-CoA kinase: coaE (G3341_06055).

Further reactions
- Pantetheine 4'-phosphate <=> Dephospho-CoA. Dephospho-CoA + H2O <=> Pantetheine 4'-phosphate + AMP (R03036, EC 3.6.1.9). Catalysed by nucleoside triphosphate diphosphatase: mazG (G3341_05170).
- CoA + Apo-[acyl-carrier protein] => Acyl-carrier protein + Adenosine 3',5'-bisphosphate. CoA + Apo-[acyl-carrier protein] <=> Adenosine 3',5'-bisphosphate + Acyl-carrier protein (R01625, EC 2.7.8.7). Catalysed by holo-[acyl-carrier protein] synthase: G3341_07055; enterobactin synthetase component D / holo-[acyl-carrier protein] synthase: G3341_04010.
- Acyl-carrier protein => Pantetheine 4'-phosphate + Apo-[acyl-carrier protein]. Acyl-carrier protein + H2O <=> Pantetheine 4'-phosphate + Apo-[acyl-carrier protein] (R01623, EC 3.1.4.14). Catalysed by acyl carrier protein phosphodiesterase: G3341_03405.
- Pyruvate => (S)-2-Acetolactate. (S)-2-Acetolactate + CO2 <=> 2 Pyruvate (R00226, EC 2.2.1.6). Catalysed by acetolactate synthase I/II/III large subunit: ilvB (G3341_02480), ilvI (G3341_05930), G3341_12290, G3341_18425; acetolactate synthase I/III small subunit: ilvN (G3341_02485), ilvN (G3341_05935); acetolactate synthase II small subunit: ilvM (G3341_18420).
- (S)-2-Acetolactate => (R)-2,3-Dihydroxy-3-methylbutanoate. (R)-2,3-Dihydroxy-3-methylbutanoate + NADP+ <=> (S)-2-Acetolactate + NADPH + H+ (R04439, EC 1.1.1.86). Catalysed by ketol-acid reductoisomerase: ilvC (G3341_18395).
- (R)-2,3-Dihydroxy-3-methylbutanoate => 3-Methyl-2-oxobutanoic acid. (R)-2,3-Dihydroxy-3-methylbutanoate <=> 3-Methyl-2-oxobutanoic acid + H2O (R04441, EC 4.2.1.9). Catalysed by dihydroxy-acid dehydratase: ilvD (G3341_18410).
- 3-Ureidopropionate => beta-Alanine. 3-Ureidopropionate + H2O <=> beta-Alanine + CO2 + Ammonia (R00905, EC 3.5.1.6). Catalysed by beta-ureidopropionase / N-carbamoyl-L-amino-acid hydrolase: G3341_12140.
- Pantetheine => Pantetheine 4'-phosphate. ATP + Pantetheine <=> ADP + Pantetheine 4'-phosphate (R02971, EC 2.7.1.33). Catalysed by type I pantothenate kinase: coaA.
- N-((R)-Pantothenoyl)-L-cysteine => (R)-4'-Phosphopantothenoyl-L-cysteine. ATP + N-((R)-Pantothenoyl)-L-cysteine <=> ADP + (R)-4'-Phosphopantothenoyl-L-cysteine (R04391, EC 2.7.1.33). Catalysed by type I pantothenate kinase: coaA.

Modules complete in this genome
- Valine/isoleucine biosynthesis, pyruvate => valine / 2-oxobutanoate => isoleucine (M00019)
- Pantothenate biosynthesis, valine/L-aspartate => pantothenate (M00119)
- Coenzyme A biosynthesis, pantothenate => CoA (M00120)
